Organism: Larkinella knui. Proteins placed by automatic annotation (unreviewed entries).

Sub-pathway: D-alanine from L-alanine
Step 1 of 1: alanine racemase (EC 5.1.1.1). Genes: EHT87_00950 (A0A3P1CUW8)
  L-alanine = D-alanine [RHEA:20249]

Pathway: D-alanine biosynthesis (amino-acid biosynthesis) in Larkinella knui.
